Organism: Oryza sativa Kitaake
Source: MapMan bin assignment (PLAZA 5.0)

Component (2):
OsKitaake01g155000, OsKitaake05g045000

Component YIP4 (2):
OsKitaake01g412600, OsKitaake05g174600

Component YIP5 (1):
OsKitaake01g239400

MapMan bin: Vesicle trafficking > exocytic trafficking > secretory vesicle trafficking > ECHIDNA-YIP trafficking complex
Identifier: 22.5.3.2
Parent bin: Vesicle trafficking > exocytic trafficking > secretory vesicle trafficking
Child terms with annotated genes: Vesicle trafficking > exocytic trafficking > secretory vesicle trafficking > ECHIDNA-YIP trafficking complex > component ECHIDNA (2); Vesicle trafficking > exocytic trafficking > secretory vesicle trafficking > ECHIDNA-YIP trafficking complex > component YIP4 (2); Vesicle trafficking > exocytic trafficking > secretory vesicle trafficking > ECHIDNA-YIP trafficking complex > component YIP5 (1)
